Steroid biosynthesis - Eriocheir sinensis (Chinese mitten crab)
KEGG pathway esn00100
Organism: Eriocheir sinensis (Chinese mitten crab) (Eukaryotes > Animals > other Arthropods > Crustaceans)
Derived from the reference map by orthology, which does not show that the pathway is active here.
Class: Metabolism > Lipid metabolism

Reactions:
- Delta7-Avenasterol => 5-Dehydroavenasterol. Delta7-Avenasterol + 2 Ferrocytochrome b5 + Oxygen + 2 H+ <=> 5-Dehydroavenasterol + 2 Ferricytochrome b5 + 2 H2O (R07486, EC 1.14.19.20). Catalysed by Delta7-sterol 5-desaturase: 127008729.
- 5-Dehydroavenasterol <=> Isofucosterol (R07487, EC 1.3.1.21). Catalysed by 7-dehydrocholesterol reductase: 126983770.
- Isofucosterol => beta-Sitosterol. Isofucosterol + NADPH + H+ <=> beta-Sitosterol + NADP+ (R07488, EC 1.3.1.-). Catalysed by Delta24-sterol reductase: 126982661, 127003833.
- Episterol => 5-Dehydroepisterol. Episterol + 2 Ferrocytochrome b5 + Oxygen + 2 H+ <=> 5-Dehydroepisterol + 2 Ferricytochrome b5 + 2 H2O (R07491, EC 1.14.19.20). Catalysed by Delta7-sterol 5-desaturase: 127008729.
- 5-Dehydroepisterol <=> 24-Methylenecholesterol (R07492, EC 1.3.1.21). Catalysed by 7-dehydrocholesterol reductase: 126983770.
- 24-Methylenecholesterol => Campesterol. 24-Methylenecholesterol + NADPH + H+ <=> Campesterol + NADP+ (R07493, EC 1.3.1.-). Catalysed by Delta24-sterol reductase: 126982661, 127003833.
- 4,4-Dimethyl-5alpha-cholesta-8,14,24-trien-3beta-ol => 14-Demethyllanosterol. 14-Demethyllanosterol + NADP+ <=> 4,4-Dimethyl-5alpha-cholesta-8,14,24-trien-3beta-ol + NADPH + H+ (R05639, EC 1.3.1.70). Catalysed by Delta14-sterol reductase (lamin-B receptor): 127005243.
- Zymosterol <=> 5alpha-Cholest-8-en-3beta-ol. Zymosterol + NADPH + H+ <=> 5alpha-Cholest-8-en-3beta-ol + NADP+ (R07498, EC 1.3.1.72). Catalysed by Delta24-sterol reductase: 126982661, 127003833.
- Lathosterol => 7-Dehydrocholesterol. Lathosterol + 2 Ferrocytochrome b5 + Oxygen + 2 H+ <=> 7-Dehydrocholesterol + 2 Ferricytochrome b5 + 2 H2O (R07215, EC 1.14.19.20). Catalysed by Delta7-sterol 5-desaturase: 127008729.
- 7-Dehydrocholesterol => Cholesterol. Cholesterol + NAD+ <=> 7-Dehydrocholesterol + NADH + H+ (R01451, EC 1.3.1.21). Catalysed by 7-dehydrocholesterol reductase: 126983770.
- 7-Dehydrocholesterol => Cholesterol. Cholesterol + NADP+ <=> 7-Dehydrocholesterol + NADPH + H+ (R01456, EC 1.3.1.21). Catalysed by 7-dehydrocholesterol reductase: 126983770.
- Episterol => 5,7,24(28)-Ergostatrienol. Episterol + 2 Ferrocytochrome b5 + Oxygen + 2 H+ <=> 5,7,24(28)-Ergostatrienol + 2 Ferricytochrome b5 + 2 H2O (R07505). Catalysed by Delta7-sterol 5-desaturase: 127008729.
- 24-Methylenecholesterol => 24-epi-Campesterol. 24-Methylenecholesterol + NADPH + H+ <=> 24-epi-Campesterol + NADP+ (R11096, EC 1.3.1.-). Catalysed by Delta24-sterol reductase: 126982661, 127003833.
- Lanosterol <=> 24,25-Dihydrolanosterol. Lanosterol + NADPH + H+ <=> 24,25-Dihydrolanosterol + NADP+ (R03689, EC 1.3.1.72). Catalysed by Delta24-sterol reductase: 126982661, 127003833.
- 14-Demethyllanosterol <=> 4,4-Dimethyl-5alpha-cholesta-8-en-3beta-ol. 14-Demethyllanosterol + NADPH + H+ <=> 4,4-Dimethyl-5alpha-cholesta-8-en-3beta-ol + NADP+ (R07499, EC 1.3.1.72). Catalysed by Delta24-sterol reductase: 126982661, 127003833.
- 7-Dehydrodesmosterol <=> 7-Dehydrocholesterol. 7-Dehydrodesmosterol + NADPH + H+ <=> 7-Dehydrocholesterol + NADP+ (R07507, EC 1.3.1.72). Catalysed by Delta24-sterol reductase: 126982661, 127003833.
- Lathosterol <=> 5alpha-Cholesta-7,24-dien-3beta-ol. Lathosterol + NADP+ <=> 5alpha-Cholesta-7,24-dien-3beta-ol + NADPH + H+ (R05703, EC 1.3.1.72). Catalysed by Delta24-sterol reductase: 126982661, 127003833.
- Cholesterol <=> Desmosterol. Cholesterol + NADP+ <=> Desmosterol + H+ + NADPH (R01457, EC 1.3.1.72). Catalysed by Delta24-sterol reductase: 126982661, 127003833.
- Cholesterol <=> Cholesterol ester. Acyl-CoA + Cholesterol <=> CoA + Cholesterol ester (R01461, EC 2.3.1.26). Catalysed by sterol O-acyltransferase: 126983518, 126991418.
- Cholesterol ester => Cholesterol. Cholesterol ester + H2O <=> Cholesterol + Fatty acid (R01462, EC 3.1.1.13). Catalysed by lysosomal acid lipase/cholesteryl ester hydrolase: 126988274, 127005127, 127006206, 127008246, 127008247; bile salt-stimulated lipase: 126987886.
